Energy Metabolism in Pseudovibrio ascidiaceicola DSM 16392
Subsystem of EMBL GEMs Pseudovibrio ascidiaceicola DSM 16392, a genome-scale metabolic model of Pseudovibrio ascidiaceicola DSM 16392. It holds 3 reactions and 1 gene.
The model file names no subsystems; reactions are grouped by the subsystem or pathway that their identifiers have in BiGG, VMH, KEGG or MetaCyc, so a group may be only a fragment of its pathway.

1. Cytochrome-c oxidase (2 protons translocated) periplasm, EC 1.9.3.1
   4 H+ [cytosol] + 0.5 O2 [cytosol] + 2 Ferrocytochrome C [cytosol] -> H2O [cytosol] + 2 H+ [periplasm] + 2 Ferricytochrome c [cytosol]

2. Cytochrome b Cytochrome c electron transfer
   Ferrocytochrome c C42H53FeN8O6S2 + Ferricytochrome c <-> Ferricytochrome b + Ferrocytochrome C  (cytosol)
   Genes: WP_063308841.1

3. Cytochrome b Menaquinone oxidoreductase
   Menaquinol 8 [cytosol] + 2 Ferricytochrome b [cytosol] -> Menaquinone 8 [cytosol] + 2 H+ [periplasm] + 2 Ferrocytochrome c C42H53FeN8O6S2 [cytosol]